One subsystem of AGORA2 Terrisporobacter mayombei ERR2221147, a genome-scale metabolic model of Terrisporobacter mayombei ERR2221147, version 2.01: 6 reactions and 6 genes.

- D-Glutamate ⇌ L-glutamate in the cytosol. glutamate racemase (EC 5.1.1.3), encoded by ERR2221147.contigs.RAST.CDS.1052. MetaNetX MNXR31606.
- 2-Oxoglutarate + L-alanine ⇌ L-glutamate + Pyruvate in the cytosol. L-Alanine Transaminase (EC 2.6.1.2), no gene assigned. Rhea 19456; KEGG R00258; MetaNetX MNXR95698.
- ATP + L-glutamate + Ammonium → ADP + L-glutamine + proton + hydrogenphosphate in the cytosol. Glutamine Synthetase (EC 6.3.1.2), encoded by ERR2221147.contigs.RAST.CDS.3371 or ERR2221147.contigs.RAST.CDS.3300. Rhea 16172; KEGG R00253; MetaNetX MNXR100024.
- L-glutamine + Water → L-glutamate + Ammonium in the cytosol. glutaminase (EC 1.4.1.13, 1.4.7.1, 3.5.1.2, 3.5.1.38, 4.3.3.6, 6.3.4.2, 6.3.5.2, 6.3.5.4, 6.3.5.5), encoded by ERR2221147.contigs.RAST.CDS.998. Rhea 15892; KEGG R00256; MetaNetX MNXR100030.
- L-glutamate + Water + Nicotinamide adenine dinucleotide phosphate ⇌ 2-Oxoglutarate + proton + Nicotinamide adenine dinucleotide phosphate - reduced + Ammonium in the cytosol. glutamate dehydrogenase (NADP) (EC 1.4.1.4), encoded by ERR2221147.contigs.RAST.CDS.467. MetaNetX MNXR82980.
- 2 L-glutamate + Nicotinamide adenine dinucleotide phosphate ⇌ 2-Oxoglutarate + L-glutamine + proton + Nicotinamide adenine dinucleotide phosphate - reduced in the cytosol. L-Glutamate:NADP+ oxidoreductase (transaminating) (EC 1.4.1.13), encoded by unknown gene and ERR2221147.contigs.RAST.CDS.272. MetaNetX MNXR31609.

Subsystem: Glutamate metabolism